Phytoene biosynthesis in Pseudocercospora fijiensis CIRAD86

Class: Carotenoid biosynthesis. Proteins placed by automatic annotation (unreviewed entries).

Sub-pathway: all-trans-phytoene from geranylgeranyl diphosphate
Step 1 of 1: 15-cis-phytoene synthase (EC 2.5.1.32); lycopene beta-cyclase (EC 5.5.1.19). Genes: MYCFIDRAFT_63182 (M3AQS9)
  2 (2E,6E,10E)-geranylgeranyl diphosphate = 15-cis-phytoene + 2 diphosphate [RHEA:34475]
  all-trans-lycopene = gamma-carotene [RHEA:32219]
  gamma-carotene = all-trans-beta-carotene [RHEA:32239]
